CMP-3-deoxy-D-manno-octulosonate biosynthesis in Pseudomonas eucalypticola

Class: Nucleotide-sugar biosynthesis. Proteins placed by automatic annotation (unreviewed entries).

Sub-pathway: CMP-3-deoxy-D-manno-octulosonate from 3-deoxy-D-manno-octulosonate and CTP
Step 1 of 1: 3-deoxy-manno-octulosonate cytidylyltransferase (EC 2.7.7.38). Genes: kdsB (HWQ56_20735, A0A7D5D8B2)
  3-deoxy-alpha-D-manno-oct-2-ulosonate + CTP = CMP-3-deoxy-beta-D-manno-octulosonate + diphosphate [RHEA:23448]
